7,8-dihydroneopterin triphosphate biosynthesis in Pedococcus badiiscoriae

Class: Cofactor biosynthesis. Proteins placed by automatic annotation (unreviewed entries).

Sub-pathway: 7,8-dihydroneopterin triphosphate from GTP
Step 1 of 1: GTP cyclohydrolase I (EC 3.5.4.16). Genes: folE (BJ986_001028, A0A852WGA0)
  GTP + H2O = 7,8-dihydroneopterin 3'-triphosphate + formate + H(+) [RHEA:17473]
